tetrahydrofolate biosynthesis I

Organism: Capsella grandiflora
Source: CgrandifloraCyc enzyme list, placed on PMN pathways by enzyme name (computationally predicted pathway/genome database)

Reaction steps:
1. (7,8-dihydropterin-6-yl)methyl diphosphate + 4-aminobenzoate => 7,8-dihydropteroate + diphosphate (EC 2.5.1.15; H2PTEROATESYNTH-RXN)
   enzyme: dihydropteroate synthase, encoded by Cagra.0268s0004, Cagra.12206s0012
2. L-glutamate + 7,8-dihydropteroate + ATP => H+ + 7,8-dihydrofolate monoglutamate + phosphate + ADP (EC 6.3.2.12; DIHYDROFOLATESYNTH-RXN)
   enzyme: dihydrofolate synthetase, encoded by Cagra.1873s0007
3. a 7,8-dihydrofolate + NADPH + H+ => a tetrahydrofolate + NADP+ (EC 1.5.1.3; DIHYDROFOLATEREDUCT-RXN)
   enzyme: dihydrofolate reductase, encoded by Cagra.2350s0006, Cagra.0808s0008, Cagra.1226s0105, Cagra.7793s0004

Genes (7): Cagra.0268s0004, Cagra.12206s0012, Cagra.1873s0007, Cagra.2350s0006, Cagra.0808s0008, Cagra.1226s0105, Cagra.7793s0004

Identifier: PWY-6614
Synonyms: folic acid biosynthesis I; folate biosynthesis I; THF biosynthesis I
Pathway class: Folate Biosynthesis
Linked pathways: 5,6,7,8-tetrahydrofolate -> folate polyglutamylation; (7,8-dihydropterin-6-yl)methyl diphosphate -> 6-hydroxymethyl-dihydropterin diphosphate biosynthesis I; 4-aminobenzoate -> 4-aminobenzoate biosynthesis; a tetrahydrofolate -> folate polyglutamylation
Evidence in the reference record: experimental

Summary (from the reference record of this pathway):
General Background Tetrahydrofolate (vitamin B9) and its derivatives, commonly termed folates, are essential cofactors that facilitate the transfer of one-carbon units from donor molecules into important biosynthetic pathways leading to methionine, purine, and pyrimidine biosynthesis. Folates also mediate the interconversion of serine and glycine, play a role in histidine catabolism [PMID 11001804], and in plants are also involved in photorespiration, amino acid metabolism and chloroplastic protein biosynthesis [PMID 11960743] [PMID 12644692]. Folates are abundant in green leaves, and folic acid was initially isolated from a large amount (four tons) of spinach leaves. The name folate is derived from the Latin folium (leaf) [PMID 3067148]. Folates are modified by the addition of glutamate moieties conjugated one to another via a series of γ-glutamyl links to form an oligo-γ-glutamyl tail. The polyglutamylated forms are usually preferred by the enzymes that use folates since the turnover rate of those compounds is markedly increased [PMID 9190084]. In addition, in eukaryotic cells the glutamylated forms of folate facilitate the retention of the vitamin within the cell and its subcellular compartments [PMID 1916088]. The product of this pathway, tetrahydropteroyl mono-L-glutamate (tetrahydropteroylmonoglutamate, H4PteGlu1, THF), is merely the parent structure of this large family of coenzymes. Members of the family differ in the oxidation state of the pteridine ring, the character of the one-carbon substituent at the N5 and N10 positions (see folate transformations I), and the number of conjugated glutamate residues (see folate polyglutamylation). About This Pathway This pathway for the de novo biosynthesis of folates is found in bacteria, fungi, and plants. Folates are tripartite molecules and are made up of a pterin, 4-aminobenzoate and L-glutamate moieties. The first two are synthesized from GTP and chorismate, respectively (see pathway 6-hydroxymethyl-dihydropterin diphosphate biosynthesis I for the biosynthesis of the former). The consecutive action of the FolK, FolP, FolC, and FolA enzymes finally produces the final product, tetrahydropteroyl mono-L-glutamate [PMID 12039964]. In plants the pterin moiety is formed from GTP in the cytosol, which couples to pABA (synthesized in plastids) in mitochondria followed by subsequent glutamylation and reduction steps which may take place in cytosol, mitochondria and plastids [PMID 11960743, 11752472]. The recent discovery that folylpolyglutamate synthases are present in cytosol, mitochondria and plastids with each of them encoded by a different gene in Arabidopsis thaliana [PMID 11752472] points to the fact that at least parts of the pathway can be carried out independently in those compartments. In addition to the de novo pathway, many organisms also possess salvage pathways that are used to re-synthesize tetrahydrofolate from breakdown products of folates in the cell, such as 5 or 10-formyl-tetrahydrofolate. About Folates In Animals While plants and many microorganisms can synthesize folate coenzymes by the de novo synthesis pathway, vertebrates are absolutely dependent on nutritional sources, making folate a vitamin. Food folates exist mainly as N5-methyl-tetrahydropteroyl mono-L-glutamate (5-methyl-H4PteGlun) and 10-formyl-tetrahydrofolate mono-L-glutamate (formyl-H4PteGlun) [PMID 405403]. Polyglutamyl folates are hydrolyzed to folylmonoglutamates by γ-glutamyl hydrolase, and metabolized within the enterocyte into 5-methyl-H4PteGlu1. This monoglutamyl folate coenzyme is the plasma form of the vitamin [PMID 13906633, 2736319], and is transported to peripheral tissues where it is demethylated by the vitamin B12-dependent folylpolyglutamate γ-glutamyl hydrolase to monoglutamyl tetrahydrofolate (H4PteGlu1). Insufficient supply of the vitamin in vertebrates leads to anemia in adults, and has been shown to cause neural tube malformation in human embryos [PMID 11744531]. In addition, folate defficiency has been linked to a number of other birth defects, several types of cancer, dementia, affective disorders, Down's syndrom, and serious conditions affecting pregnancy outcome (for a review, see [PMID 11001804]).
